A KEGG organism pathway
Organism: Nocardia nova (Prokaryotes > Bacteria > Actinomycetota > Nocardia)
The steps and any description are KEGG's general ones. This genome's genes are matched to them by orthology.

Reaction sequence 1:
1) Triacylglycerol => 1,2-Diacyl-sn-glycerol. Triacylglycerol + H2O <=> 1,2-Diacyl-sn-glycerol + Fatty acid (R02250, EC 3.1.1.3). Catalysed by triacylglycerol lipase: NONO_c29580, NONO_c65830, NONO_c74400, NONO_c45090, NONO_c08350, NONO_c01850, NONO_c04440.
2) 1,2-Diacyl-sn-glycerol => 1-Acylglycerol. 1,2-Diacyl-sn-glycerol + H2O <=> 1-Acylglycerol + Fatty acid (R02687, EC 3.1.1.3). Catalysed by triacylglycerol lipase: NONO_c29580, NONO_c65830, NONO_c74400, NONO_c45090, NONO_c08350, NONO_c01850, NONO_c04440.
3) 1-Acylglycerol => Glycerol. 1-Acylglycerol + H2O <=> Glycerol + Fatty acid (R01351, EC 3.1.1.23). Catalysed by acylglycerol lipase: NONO_c21720.

Further reactions:
* sn-Glycerol 3-phosphate => 1-Acyl-sn-glycerol 3-phosphate. sn-Glycerol 3-phosphate + Acyl-CoA <=> 1-Acyl-sn-glycerol 3-phosphate + CoA (R00851, EC 2.3.1.15). Catalysed by glycerol-3-phosphate O-acyltransferase: NONO_c06810.
* 1-Acyl-sn-glycerol 3-phosphate => Phosphatidate. Phosphatidate + CoA <=> 1-Acyl-sn-glycerol 3-phosphate + Acyl-CoA (R02241, EC 2.3.1.51). Catalysed by 1-acyl-sn-glycerol-3-phosphate acyltransferase: NONO_c23390, NONO_c66420, plsC (NONO_c70060).
* 1,2-Diacyl-sn-glycerol => Triacylglycerol. Triacylglycerol + CoA <=> 1,2-Diacyl-sn-glycerol + Acyl-CoA (R02251, EC 2.3.1.20). Catalysed by wax synthase / diacylglycerol O-acyltransferase: NONO_c49450, NONO_c31670, NONO_c48840, NONO_c63020; diacylglycerol O-acyltransferase / trehalose O-mycolyltransferase / mycolyltransferase Ag85: NONO_c01430, NONO_c01440, NONO_c01450, NONO_c29280, NONO_c29560, NONO_c29590, NONO_c26120, NONO_c13890, NONO_c14260, NONO_c40550, NONO_c53270, NONO_c53670, NONO_c65620, NONO_c43370, NONO_c08160, NONO_c01920.
* sn-Glycerol 3-phosphate => Glycerol. sn-Glycerol 3-phosphate + H2O <=> Glycerol + Orthophosphate (R00841, EC 3.1.3.21). Catalysed by glycerol-1-phosphatase: NONO_c25880.
* Glycerol => sn-Glycerol 3-phosphate. ATP + Glycerol <=> ADP + sn-Glycerol 3-phosphate (R00847, EC 2.7.1.30). Catalysed by glycerol kinase: glpK (NONO_c11350).
* 1,2-Diacyl-sn-glycerol => Phosphatidate. ATP + 1,2-Diacyl-sn-glycerol <=> ADP + Phosphatidate (R02240, EC 2.7.1.107). Catalysed by diacylglycerol kinase (ATP): NONO_c59350.
* Digalactosyl-diacylglycerol => 1,2-Diacyl-3-beta-D-galactosyl-sn-glycerol. Digalactosyl-diacylglycerol + H2O <=> 1,2-Diacyl-3-beta-D-galactosyl-sn-glycerol + D-Galactose (R04470, EC 3.2.1.22). Catalysed by alpha-galactosidase: NONO_c48560.
* 1,2-Diacyl-sn-glycerol => 1,2-Diacyl-3-alpha-D-glucosyl-sn-glycerol. UDP-glucose + 1,2-Diacyl-sn-glycerol <=> UDP + 1,2-Diacyl-3-alpha-D-glucosyl-sn-glycerol (R10850, EC 2.4.1.337). Catalysed by 1,2-diacylglycerol 3-alpha-glucosyltransferase: NONO_c35160.
* Glycerone => Glycerone phosphate. Phosphoenolpyruvate + Glycerone <=> Pyruvate + Glycerone phosphate (R01012, EC 2.7.1.121). Catalysed by phosphoenolpyruvate---glycerone phosphotransferase subunit DhaK: NONO_c18670; phosphoenolpyruvate---glycerone phosphotransferase subunit DhaL: NONO_c18660.
* D-Glyceraldehyde <=> D-Glycerate. D-Glyceraldehyde + NAD+ + H2O <=> D-Glycerate + NADH + H+ (R01752, EC 1.2.1.3). Catalysed by aldehyde dehydrogenase (NAD+): NONO_c20240, NONO_c29940, NONO_c28580, gbsA (NONO_c27580), NONO_c33090, NONO_c42850, NONO_c61390, NONO_c27020, NONO_c27870, dhaS3 (NONO_c28010), NONO_c28270, NONO_c42100, NONO_c61610, NONO_c50720, NONO_c50740.
* D-Glycerate => 2-Phospho-D-glycerate. D-Glycerate + ATP <=> 2-Phospho-D-glycerate + ADP (R08572, EC 2.7.1.165). Catalysed by glycerate 2-kinase: NONO_c74670.
* Glycerol <=> D-Glyceraldehyde. Glycerol + NADP+ <=> D-Glyceraldehyde + NADPH + H+ (R01041, EC 1.1.1.2). Catalysed by alcohol dehydrogenase (NADP+): adhC (NONO_c70910).

The pathway described above: Glycerolipid metabolism - Nocardia nova
KEGG pathway nno00561
Class: Metabolism > Lipid metabolism

Modules complete in this genome:
* Acylglycerol degradation (M00098)
